Pathway: Fluorobenzoate degradation - Shewanella amazonensis
KEGG pathway saz00364
Organism: Shewanella amazonensis (Prokaryotes > Bacteria > other Gammaproteobacteria > Shewanella)
Genes are placed on KEGG's reference pathway by orthology. The organism may not use every step.
Class: Metabolism > Xenobiotics biodegradation and metabolism

## Reactions
5-Fluoromuconolactone => 2-Maleylacetate. 5-Fluoromuconolactone + H2O <=> 2-Maleylacetate + Hydrofluoric acid (R08120, EC 3.1.1.45). Catalysed by carboxymethylenebutenolidase: Sama_0613.
4-Fluoromuconolactone => 2-Maleylacetate. 4-Fluoromuconolactone + H2O <=> 2-Maleylacetate + Hydrofluoric acid (R08121, EC 3.1.1.45). Catalysed by carboxymethylenebutenolidase: Sama_0613.
